A KEGG organism pathway
Organism: Heterocephalus glaber (naked mole-rat) (Eukaryotes > Animals > Mammals > Rodents)
The steps and any description are KEGG's general ones. This genome's genes are matched to them by orthology.

## Genes
Pold1 (101699680): DNA polymerase delta 1, catalytic subunit [K02327; EC 2.7.7.7]
Pold2 (101722261): DNA polymerase delta 2, accessory subunit [K02328]
Ssbp1 (101707844): single stranded DNA binding protein 1 [K03111]
Pold3 (101708160): DNA polymerase delta 3, accessory subunit [K03504]
Pold4 (101706646): DNA polymerase delta 4, accessory subunit [K03505]
Pcna (101714005): proliferating cell nuclear antigen [K04802]
Rpa1 (101698906): replication protein A1 [K07466]
Mlh1 (101698546): mutL homolog 1 [K08734]
Msh2 (101706924): mutS homolog 2 [K08735]
Msh3 (101700364): mutS homolog 3 [K08736]
Msh6 (101708261): mutS homolog 6 [K08737]
Mlh3 (101723287): mutL homolog 3 [K08739]
Rpa2 (101708546): replication protein A2 [K10739]
Rpa3 (101708155): replication protein A3 [K10740]
Rpa4 (106008038): replication protein A4 [K10741]
Exo1 (106007500): exonuclease 1 [K10746; EC 3.1.-.-]
Lig1 (101702301): DNA ligase 1 [K10747; EC 6.5.1.1, 6.5.1.6, 6.5.1.7]
Rfc1 (101697246): replication factor C subunit 1 [K10754]
Rfc2 (101697046): replication factor C subunit 2 [K10755]
Rfc4 (101719049): replication factor C subunit 4 [K10755]
Rfc5 (101710167): replication factor C subunit 5 [K10756]
Rfc3 (101723031): replication factor C subunit 3 [K10756]
Pms2 (101712682): PMS1 homolog 2, mismatch repair system component [K10858]

Name of this pathway: Mismatch repair - Heterocephalus glaber (naked mole-rat)
KEGG pathway hgl03430
Class: Genetic Information Processing > Replication and repair

DNA mismatch repair (MMR) is a highly conserved biological pathway that plays a key role in maintaining genomic stability. MMR corrects DNA mismatches generated during DNA replication, thereby preventing mutations from becoming permanent in dividing cells. MMR also suppresses homologous recombination and was recently shown to play a role in DNA damage signaling. Defects in MMR are associated with genome-wide instability, predisposition to certain types of cancer including HNPCC, resistance to certain chemotherapeutic agents, and abnormalities in meiosis and sterility in mammalian systems. The Escherichia coli MMR pathway has been extensively studied and is well characterized. In E. coli, the mismatch-activated MutS-MutL-ATP complex licenses MutH to incise the nearest unmethylated GATC sequence. UvrD and an exonuclease generate a gap. This gap is filled by pol III and DNA ligase. The GATC sites are then methylated by Dam. Several human MMR proteins have been identified based on their homology to E. coli MMR proteins. These include human homologs of MutS and MutL. Although E. coli MutS and MutL proteins are homodimers, human MutS and MutL homologs are heterodimers. The role of hemimethylated dGATC sites as a signal for strand discrimination is not conserved from E. coli to human. Human MMR is presumed to be nick-directed in vivo, and is thought to discriminate daughter and template strands using a strand-specific nick.
